Pathway: Phenazine biosynthesis - Hymenobacter cellulosilyticus
KEGG pathway hcu00405
Organism: Hymenobacter cellulosilyticus (Prokaryotes > Bacteria > Bacteroidota > Hymenobacter)
Genes are placed on KEGG's reference pathway by orthology. The organism may not use every step.
Class: Metabolism > Biosynthesis of other secondary metabolites

## Reactions
(5S,6S)-6-Amino-5-hydroxycyclohexa-1,3-diene-1-carboxylate <=> (1R,6S)-6-Amino-5-oxocyclohex-2-ene-1-carboxylate (R09707, EC 5.3.3.17). Catalysed by trans-2,3-dihydro-3-hydroxyanthranilate isomerase: MUN79_22185.
Chorismate => Anthranilate. Chorismate + L-Glutamine <=> Anthranilate + Pyruvate + L-Glutamate (R00986, EC 4.1.3.27). Catalysed by anthranilate synthase component II: MUN79_16235.
